(R)-mevalonate degradation in Acidovorax delafieldii 2AN

Class: Metabolic intermediate metabolism. Proteins placed by automatic annotation (unreviewed entries).

Sub-pathway: (S)-3-hydroxy-3-methylglutaryl-CoA from (R)-mevalonate
Step 1 of 1: hydroxymethylglutaryl-CoA reductase (EC 1.1.1.88). Genes: AcdelDRAFT_0046 (C5SZG6)
  (R)-mevalonate + 2 NAD(+) + CoA = (3S)-3-hydroxy-3-methylglutaryl-CoA + 2 NADH + 2 H(+) [RHEA:14833]
